Phosphotransferase system (PTS) - Neisseria leonii
KEGG pathway nln02060
Organism: Neisseria leonii (Prokaryotes > Bacteria > Betaproteobacteria > Neisseria)
Genes are placed on KEGG's reference pathway by orthology. The organism may not use every step.
Only part of this genome's gene assignments is listed here.
Class: Environmental Information Processing > Membrane transport

The phosphoenolpyruvate (PEP)-dependent phosphotransferase system (PTS) is a major mechanism used by bacteria for uptake of carbohydrates, particularly hexoses, hexitols, and disaccharides, where the source of energy is from PEP. The PTS consists of two general components, enzyme I (EI) and histidine phosphocarrier protein (HPr), and of membrane-bound sugar specific permeases (enzymes II). Each enzyme II (EII) complex consists of one or two hydrophobic integral membrane domains (domains C and D) and two hydrophilic domains (domains A and B). EII complexes may exist as distinct proteins or as a single multidomain protein. The PTS catalyzes the uptake of carbohydrates and their conversion into their respective phosphoesters during transport. There are four successive phosphoryl transfers in the PTS. Initial autophosphorylation of EI, using PEP as a substrate, is followed by transfer of the phosphoryl group from EI to HPr. EIIA catalyzes the self-phosphoryl transfer from HPr after which the phosphoryl group is transferred to histidine or cysteine residues of EIIB. The sugar is transported through the membrane-bound EIIC and is phosphorylated by the appropriate sugar-specific EIIB.

## Interactions and regulation (reference wiring, genes placed by orthology)
- Nitrogen is linked to ptsN (relation type not given).

## Genes
- ptsN (ORY85_03815): nitrogen PTS system EIIA component [K02806; EC 2.7.1.-]
- ptsP (ORY85_06470): phosphoenolpyruvate-protein phosphotransferase (PTS system enzyme I) [K08483; EC 2.7.3.9]
